Siroheme biosynthesis in Blastochloris viridis

Class: Porphyrin-containing compound metabolism. Proteins placed by automatic annotation (unreviewed entries).

Sub-pathway: sirohydrochlorin from precorrin-2
Step 1 of 1: precorrin-2 dehydrogenase (EC 1.3.1.76). Genes: cysG_2 (BVIRIDIS_15030, A0A0H5BDG0)
  precorrin-2 + NAD(+) = sirohydrochlorin + NADH + 2 H(+) [RHEA:15613]

Not placed at a step:
Other members. Genes: cysG_1 (BVIRIDIS_11470, A0A0N7IUI8)
